Organism: Sequoiadendron giganteum
Source: MapMan bin assignment (PLAZA 5.0)

Large subunit (1):
SEGI_10054

MapMan bin: RNA biosynthesis > RNA polymerase II-dependent transcription > transcription initiation > TFIIa basal transcription factor heterodimer
Identifier: 15.3.3.1
Parent bin: RNA biosynthesis > RNA polymerase II-dependent transcription > transcription initiation
Child terms with annotated genes: RNA biosynthesis > RNA polymerase II-dependent transcription > transcription initiation > TFIIa basal transcription factor heterodimer > large subunit (1)
